Clusters of the STRING functional association network
Organism: Roseburia intestinalis

Mixed, incl. Calcium ion transport, and SseB protein N-terminal domain: CUM75152.1, CUM75164.1, CUM75211.1, CUM83791.1, yihX, CUM85196.1, yloB, CUN13145.1, CUN20532.1, CUN31873.1, CUN31874.1
Mixed, incl. Calcium ion transport, and SseB protein N-terminal domain: CUM75211.1, CUM83791.1, yihX, yloB, CUN13145.1, CUN20532.1
Mixed, incl. Dynamin, N-terminal, and AIG1 family: CUN24452.1, CUN24460.1, CUN24469.1, CUN24477.1, CUN24487.1, CUN31830.1, CUN31833.1, CUN31836.1, CUN31839.1, CUN31841.1, CUN31843.1
Dynamin, N-terminal, and AIG1 family: CUN24452.1, CUN24460.1, CUN24469.1, CUN24477.1, CUN24487.1, CUN31833.1
Mixed, incl. Helicase HerA, central domain, and WYL domain: CUN31830.1, CUN31836.1, CUN31839.1, CUN31841.1, CUN31843.1
Mostly uncharacterized, incl. DNA alkylation, and NUDIX domain: CUM86984.1, CUM87002.1, CUM87021.1, CUM87036.1, CUM87055.1, CUM92767.1, CUM96745.1, rghR_1, CUM96791.1, Int-Tn_2, CUM96838.1, dnaG_2, CUM96887.1, CUM96929.1, CUM96949.1, CUM96969.1, bin3, CUM97021.1, CUM97039.1, CUM97063.1, CUM97085.1, CUM97107.1, CUM97128.1, yjjG, ramA, CUM97222.1, smtA, CUM97269.1, CUM97292.1, CUM97315.1, CUM97335.1, pcrA_1, CUN12688.1, CUN14596.1, CUN23413.1, CUN23420.1, CUN23430.1, CUN27644.1, CUN31388.1, CUN31614.1, CUN31616.1, CUN31618.1, CUN31621.1, CUN31623.1, CUN31627.1, CUN31631.1, ytkD, yedJ, CUN31643.1, CUN31649.1, CUN31655.1, CUN31658.1, CUN31770.1, CUN32601.1
Mixed, incl. DNA alkylation, and Helicase activity: CUM96745.1, rghR_1, CUM96791.1, Int-Tn_2, CUM96838.1, dnaG_2, CUM96887.1, CUM96929.1, CUM96949.1, CUM96969.1, bin3, CUM97021.1, CUM97039.1, CUM97063.1, CUM97085.1, CUM97107.1, CUM97128.1, yjjG, ramA, CUM97222.1, smtA, CUM97269.1, CUM97292.1, CUM97315.1, CUM97335.1, pcrA_1, CUN14596.1, CUN27644.1, CUN31388.1, CUN31770.1
Mostly uncharacterized, incl. Eco57I restriction-modification methylase, and Plasmid recombination enzyme: CUM96745.1, rghR_1, CUM96791.1, Int-Tn_2, CUM96838.1, dnaG_2, CUM96887.1, CUM96929.1, CUM96949.1, CUM96969.1, bin3, CUM97021.1, CUM97039.1, CUM97063.1, CUM97085.1, CUM97107.1, CUM97128.1
Mixed, incl. Eco57I restriction-modification methylase, and Plasmid recombination enzyme: CUM96929.1, CUM96949.1, CUM96969.1, bin3, CUM97021.1, CUM97039.1, CUM97063.1, CUM97085.1, CUM97107.1, CUM97128.1
Eco57I restriction-modification methylase, and Site-specific DNA-methyltransferase (adenine-specific) activity: CUM97021.1, CUM97039.1, CUM97063.1, CUM97085.1, CUM97107.1
Mixed, incl. CHC2 zinc finger, and Integrase, SAM-like, N-terminal: rghR_1, CUM96791.1, Int-Tn_2, CUM96838.1, dnaG_2, CUM96887.1
Mixed, incl. NUDIX domain, and Helicase activity: yjjG, ramA, CUM97222.1, smtA, CUM97269.1, CUM97292.1, CUM97315.1, CUM97335.1, pcrA_1, CUN14596.1, CUN27644.1, CUN31388.1, CUN31770.1
Mixed, incl. AAA domain, and Methyltransferase type 11: CUM97222.1, smtA, CUM97269.1, CUM97292.1, CUM97315.1
Mixed, incl. AAA domain, group 15, and Transcription cis-regulatory region binding: CUM97335.1, pcrA_1, CUN14596.1, CUN27644.1, CUN31388.1
Mixed, incl. Exodeoxyribonuclease V complex, and DNA methylation on adenine: CUM86984.1, CUM87002.1, CUM87021.1, CUM87036.1, CUM87055.1, CUM92767.1, CUN12688.1, CUN23413.1, CUN23420.1, CUN23430.1, CUN31614.1, CUN31616.1, CUN31618.1, CUN31621.1, CUN31623.1, CUN31627.1, CUN31631.1, ytkD, yedJ, CUN31643.1, CUN31649.1, CUN31655.1, CUN31658.1, CUN32601.1
Mixed, incl. Exodeoxyribonuclease V complex, and Acetyltransferase (GNAT) family: CUN31614.1, CUN31616.1, CUN31618.1, CUN31621.1, CUN31623.1, CUN31627.1, CUN31631.1, ytkD, yedJ, CUN31643.1, CUN31649.1, CUN31655.1, CUN31658.1
Mixed, incl. AAA domain, and Dimethylallyl diphosphate metabolic process: CUN31616.1, CUN31618.1, CUN31621.1, CUN31623.1, CUN31627.1
Mixed, incl. DNA methylation on adenine, and Response to radiation: CUM86984.1, CUM87002.1, CUM87021.1, CUM87036.1, CUM87055.1, CUM92767.1, CUN12688.1, CUN23413.1, CUN23420.1, CUN23430.1, CUN32601.1
Mixed, incl. Response to radiation, and Ribosomal protein S13-like, H2TH: CUM86984.1, CUM87002.1, CUM92767.1, CUN12688.1, CUN23430.1
AAA domain, group 14, and DeoR-type HTH domain: CUM72083.1, CUM82351.1, CUM86157.1, CUM97383.1, CUN14560.1, CUN27235.1, CUN30505.1, CUN30508.1, CUN31689.1, CUN32088.1, CUN32667.1
AAA domain, group 14: CUM72083.1, CUM82351.1, CUN14560.1, CUN27235.1, CUN31689.1, CUN32088.1
Thioredoxin, and Response to superoxide: trxA, trxA_1, trxA_2, trxB_2, yfkJ
Mixed, incl. Toxin-antitoxin system, RelE/ParE toxin family, and Antitoxin Phd_YefM, type II toxin-antitoxin system: CUM88553.1, CUN18042.1, CUN18061.1, CUN18075.1, CUN18120.1, CUN18138.1, CUN18155.1, CUN18173.1, CUN29913.1, CUN29920.1, dinJ, CUN31693.1, CUN31696.1, CUN31699.1, xerC_5, CUN31707.1, CUN31711.1, CUN31715.1, CUN31719.1, CUN32443.1, CUN32444.1, CUN32646.1, CUN32649.1, yycF_4, CUN32656.1, CUN32659.1, CUN32663.1, CUN32665.1
Mixed, incl. Toxin-antitoxin system, RelE/ParE toxin family, and Antitoxin Phd_YefM, type II toxin-antitoxin system: CUM88553.1, CUN18042.1, CUN18061.1, CUN18075.1, CUN18120.1, CUN18138.1, CUN18155.1, CUN18173.1, CUN29913.1, CUN29920.1, dinJ, CUN32443.1, CUN32444.1, CUN32646.1, CUN32649.1, yycF_4, CUN32656.1, CUN32659.1, CUN32663.1, CUN32665.1
Mixed, incl. Toxin-antitoxin system, RelE/ParE toxin family, and Antitoxin Phd_YefM, type II toxin-antitoxin system: CUM88553.1, CUN18042.1, CUN18061.1, CUN18075.1, CUN18120.1, CUN18138.1, CUN18155.1, CUN18173.1, CUN29913.1, CUN29920.1, dinJ, CUN32443.1, CUN32444.1
Toxin-antitoxin system, RelE/ParE toxin family, and Antitoxin Phd_YefM, type II toxin-antitoxin system: CUM88553.1, CUN18120.1, CUN18138.1, CUN18155.1, dinJ, CUN32443.1, CUN32444.1
Mixed, incl. Antitoxin Phd_YefM, type II toxin-antitoxin system, and Toxin-antitoxin system, RelE/ParE toxin family: CUN32646.1, CUN32649.1, yycF_4, CUN32656.1, CUN32659.1, CUN32663.1
Mixed, incl. RelB antitoxin, and Alpha/beta hydrolase family: xerC_5, CUN31707.1, CUN31711.1, CUN31715.1, CUN31719.1
Mixed, incl. Invasin/intimin cell-adhesion fragments, and Fibronectin type III: CUM70092.1, CUM70109.1, pdaA_1, CUM70145.1, CUM70161.1, immR_1, CUM71418.1, inlJ, CUM77410.1, CUM77553.1, CUM90215.1, adaA_2, gnpA, CUM91727.1, CUM91746.1, CUM92804.1, CUM94781.1, CUM97904.1, CUN09499.1, CUN10012.1, CUN10031.1, CUN13226.1, rpfG_7, dhaS_1, ydgH, CUN13292.1, CUN13306.1, CUN13321.1, CUN15362.1, CUN18005.1, CUN18810.1, CUN18872.1, CUN18892.1, inlA_2, CUN23080.1, CUN23089.1, CUN23098.1, ganB_4, CUN24275.1, CUN24286.1, CUN27846.1, CUN29349.1, CUN30067.1, CUN30074.1, glpG, vraR, ltrA, CUN32861.1
Mixed, incl. Invasin/intimin cell-adhesion fragments, and Fibronectin type III: immR_1, CUM71418.1, inlJ, CUM77410.1, CUM77553.1, CUM90215.1, adaA_2, gnpA, CUM91727.1, CUM91746.1, CUM92804.1, CUM94781.1, CUM97904.1, CUN09499.1, CUN10012.1, CUN10031.1, CUN13226.1, rpfG_7, dhaS_1, ydgH, CUN13292.1, CUN13306.1, CUN13321.1, CUN15362.1, CUN18005.1, CUN18810.1, CUN18872.1, CUN18892.1, inlA_2, CUN23080.1, CUN23089.1, CUN23098.1, ganB_4, CUN24275.1, CUN24286.1, CUN27846.1, CUN29349.1, CUN30067.1, CUN30074.1, glpG, vraR, ltrA, CUN32861.1
Mixed, incl. Invasin/intimin cell-adhesion fragments, and Fibronectin type III: immR_1, CUM71418.1, inlJ, CUM77410.1, CUM77553.1, CUM90215.1, adaA_2, gnpA, CUM91727.1, CUM91746.1, CUM92804.1, CUM94781.1, CUM97904.1, CUN09499.1, CUN10012.1, CUN10031.1, CUN15362.1, CUN18005.1, CUN18810.1, CUN18872.1, CUN18892.1, inlA_2, ganB_4, CUN24275.1, CUN24286.1, CUN27846.1, CUN29349.1, CUN30067.1, CUN30074.1, glpG, vraR, ltrA, CUN32861.1
Mixed, incl. Invasin/intimin cell-adhesion fragments, and Fibronectin type III: immR_1, CUM71418.1, inlJ, CUM77410.1, CUM77553.1, CUM90215.1, adaA_2, gnpA, CUM91727.1, CUM91746.1, CUM92804.1, CUM94781.1, CUM97904.1, CUN09499.1, CUN10012.1, CUN10031.1, CUN15362.1, CUN18005.1, inlA_2, ganB_4, CUN24275.1, CUN24286.1, CUN27846.1, CUN30067.1, CUN30074.1, glpG, vraR
Invasin/intimin cell-adhesion fragments, and Fibronectin type III: immR_1, CUM71418.1, inlJ, CUM77410.1, CUM77553.1, CUM90215.1, CUM92804.1, CUM94781.1, CUM97904.1, CUN15362.1, CUN18005.1, inlA_2, CUN27846.1, CUN30074.1, glpG
Nuclear pore membrane glycoprotein 210-like, and Fibronectin type III: inlJ, CUM77410.1, CUM90215.1, CUM92804.1, CUM94781.1, CUM97904.1, CUN15362.1, inlA_2, CUN27846.1, CUN30074.1
Fibronectin type III: CUM77410.1, CUM90215.1, CUM94781.1, CUM97904.1, CUN30074.1
Mixed, incl. Transposase (putative), YhgA-like, and Parallel beta-helix repeat: adaA_2, gnpA, CUM91727.1, CUM91746.1, CUN24275.1, CUN24286.1, CUN30067.1, vraR
Mixed, incl. Group II intron, maturase-specific, and Sucrose-6F-phosphate phosphohydrolase: CUN18810.1, CUN18872.1, CUN18892.1, CUN29349.1, ltrA, CUN32861.1
Mixed, incl. MMPL family, and Cobalamin binding: CUN13226.1, rpfG_7, dhaS_1, ydgH, CUN13292.1, CUN13306.1, CUN13321.1
Mixed, incl. Peptidoglycan-N-acetylmuramic acid deacetylase PdaA, and Fn3 associated: CUM70092.1, CUM70109.1, pdaA_1, CUM70145.1, CUM70161.1
Mostly uncharacterized, incl. Protein of unknown function DUF4317, and Ligase activity, forming phosphoric ester bonds: CUM71909.1, CUM82826.1, CUM82844.1, CUN14478.1, rtcB, CUN14522.1, CUN14539.1, CUN25581.1, CUN25588.1, CUN28037.1, CUN28047.1, CUN28057.1, sigV_2, rsiV, dltB_3, CUN29333.1, CUN29338.1, CUN31986.1
